IMP biosynthesis via de novo pathway in Planosporangium mesophilum

Class: Purine metabolism. Proteins placed by automatic annotation (unreviewed entries).

Sub-pathway: IMP from 5-formamido-1-(5-phospho-D-ribosyl)imidazole-4-carboxamide
Step 1 of 1: IMP cyclohydrolase (EC 3.5.4.10); phosphoribosylaminoimidazolecarboxamide formyltransferase (EC 2.1.2.3). Genes: purH (Pme01_37630, A0A8J3TES5)
  IMP + H2O = 5-formamido-1-(5-phospho-D-ribosyl)imidazole-4-carboxamide [RHEA:18445]
  (6R)-10-formyltetrahydrofolate + 5-amino-1-(5-phospho-beta-D-ribosyl)imidazole-4-carboxamide = 5-formamido-1-(5-phospho-D-ribosyl)imidazole-4-carboxamide + (6S)-5,6,7,8-tetrahydrofolate [RHEA:22192]

Sub-pathway: N(1)-(5-phospho-D-ribosyl)glycinamide from 5-phospho-alpha-D-ribose 1-diphosphate
Step 1 of 2: amidophosphoribosyltransferase (EC 2.4.2.14). Genes: purF (Pme01_56110, A0A8J3X3Y2)
  5-phospho-beta-D-ribosylamine + L-glutamate + diphosphate = 5-phospho-alpha-D-ribose 1-diphosphate + L-glutamine + H2O [RHEA:14905]
Step 2 of 2: phosphoribosylamine--glycine ligase (EC 6.3.4.13). Genes: purD (Pme01_19490, A0A8J3TAK8)
  5-phospho-beta-D-ribosylamine + glycine + ATP = N(1)-(5-phospho-beta-D-ribosyl)glycinamide + ADP + phosphate + H(+) [RHEA:17453]

Sub-pathway: N(2)-formyl-N(1)-(5-phospho-D-ribosyl)glycinamide from N(1)-(5-phospho-D-ribosyl)glycinamide (10-formyl THF route)
Step 1 of 1: phosphoribosylglycinamide formyltransferase 1 (EC 2.1.2.2). Genes: purN (Pme01_37640, A0A8J3TE50)
  N(1)-(5-phospho-beta-D-ribosyl)glycinamide + (6R)-10-formyltetrahydrofolate = N(2)-formyl-N(1)-(5-phospho-beta-D-ribosyl)glycinamide + (6S)-5,6,7,8-tetrahydrofolate + H(+) [RHEA:15053]

Sub-pathway: 5-amino-1-(5-phospho-D-ribosyl)imidazole from N(2)-formyl-N(1)-(5-phospho-D-ribosyl)glycinamide
Step 1 of 2: phosphoribosylformylglycinamidine synthase (EC 6.3.5.3). Genes: purS (Pme01_56160, A0A8J3TGU5), purL_1 (Pme01_56140, A0A8J3X2Y9)
  N(2)-formyl-N(1)-(5-phospho-beta-D-ribosyl)glycinamide + L-glutamine + ATP + H2O = 2-formamido-N(1)-(5-O-phospho-beta-D-ribosyl)acetamidine + L-glutamate + ADP + phosphate + H(+) [RHEA:17129]
Step 1 of 2: phosphoribosylformylglycinamidine synthase (EC 6.3.5.3); glutaminase (EC 3.5.1.2). Genes: purL_2 (Pme01_56150, A0A8J3TFL6)
  N(2)-formyl-N(1)-(5-phospho-beta-D-ribosyl)glycinamide + L-glutamine + ATP + H2O = 2-formamido-N(1)-(5-O-phospho-beta-D-ribosyl)acetamidine + L-glutamate + ADP + phosphate + H(+) [RHEA:17129]
  L-glutamine + H2O = L-glutamate + NH4(+) [RHEA:15889]
Step 2 of 2: phosphoribosylformylglycinamidine cyclo-ligase (EC 6.3.3.1). Genes: purM (Pme01_56100, A0A8J3X6S2)
  2-formamido-N(1)-(5-O-phospho-beta-D-ribosyl)acetamidine + ATP = 5-amino-1-(5-phospho-beta-D-ribosyl)imidazole + ADP + phosphate + H(+) [RHEA:23032]

Sub-pathway: 5-amino-1-(5-phospho-D-ribosyl)imidazole-4-carboxylate from 5-amino-1-(5-phospho-D-ribosyl)imidazole (N5-CAIR route)
Step 1 of 2: 5-(carboxyamino)imidazole ribonucleotide synthase (EC 6.3.4.18). Genes: purK (Pme01_31230, A0A8J3X175)
  5-amino-1-(5-phospho-beta-D-ribosyl)imidazole + hydrogencarbonate + ATP = 5-carboxyamino-1-(5-phospho-D-ribosyl)imidazole + ADP + phosphate + 2 H(+) [RHEA:19317]
Step 2 of 2: 5-(carboxyamino)imidazole ribonucleotide mutase (EC 5.4.99.18). Genes: purE (Pme01_31240, A0A8J3X0P4)
  5-carboxyamino-1-(5-phospho-D-ribosyl)imidazole + H(+) = 5-amino-1-(5-phospho-D-ribosyl)imidazole-4-carboxylate [RHEA:13193]

Sub-pathway: 5-amino-1-(5-phospho-D-ribosyl)imidazole-4-carboxamide from 5-amino-1-(5-phospho-D-ribosyl)imidazole-4-carboxylate
Step 1 of 2: phosphoribosylaminoimidazolesuccinocarboxamide synthase (EC 6.3.2.6). Genes: purC (Pme01_44820, A0A8J3TP76)
  5-amino-1-(5-phospho-D-ribosyl)imidazole-4-carboxylate + L-aspartate + ATP = (2S)-2-[5-amino-1-(5-phospho-beta-D-ribosyl)imidazole-4-carboxamido]succinate + ADP + phosphate + 2 H(+) [RHEA:22628]
Step 2 of 2: adenylosuccinate lyase (EC 4.3.2.2). Genes: Pme01_56180 (A0A8J3TI67)
  N(6)-(1,2-dicarboxyethyl)-AMP = fumarate + AMP [RHEA:16853]
  (2S)-2-[5-amino-1-(5-phospho-beta-D-ribosyl)imidazole-4-carboxamido]succinate = 5-amino-1-(5-phospho-beta-D-ribosyl)imidazole-4-carboxamide + fumarate [RHEA:23920]

Sub-pathway: formate from 10-formyl-5,6,7,8-tetrahydrofolate
Step 1 of 1: formyltetrahydrofolate deformylase (EC 3.5.1.10). Genes: purU (Pme01_35020, A0A8J3TB50)
  (6R)-10-formyltetrahydrofolate + H2O = (6S)-5,6,7,8-tetrahydrofolate + formate + H(+) [RHEA:19833]
